A KEGG organism pathway
Organism: Burkholderia orbicola (Prokaryotes > Bacteria > Betaproteobacteria > Burkholderia)
Projected from a reference pathway through KEGG orthologs, so not all of it need apply to this organism.

[Reaction sequence 1]
Step 1: Betaine => N,N-Dimethylglycine. Betaine + NADH + H+ + Oxygen <=> N,N-Dimethylglycine + NAD+ + Formaldehyde + H2O (R13016, EC 1.14.13.251). Catalysed by glycine betaine monooxygenase A: Bcenmc03_5207; glycine betaine monooxygenase B: Bcenmc03_5208.
Step 2: N,N-Dimethylglycine => Sarcosine. N,N-Dimethylglycine + 2 Oxidized ferredoxin + H2O <=> Sarcosine + Formaldehyde + 2 Reduced ferredoxin + 2 H+ (R13028, EC 1.5.7.3). Catalysed by N,N-dimethylglycine/sarcosine dehydrogenase: Bcenmc03_5203; N,N-dimethylglycine/sarcosine dehydrogenase ferredoxin subunit: Bcenmc03_5204; N,N-dimethylglycine/sarcosine catabolism electron transfer flavoprotein subunit alpha: Bcenmc03_5205; N,N-dimethylglycine/sarcosine catabolism electron transfer flavoprotein subunit beta: Bcenmc03_5206.
Step 3: Sarcosine => Glycine. Sarcosine + H2O + Oxygen <=> Glycine + Formaldehyde + Hydrogen peroxide (R00610, EC 1.5.3.1). Catalysed by sarcosine oxidase, subunit alpha: Bcenmc03_5130; sarcosine oxidase, subunit beta: Bcenmc03_5128; sarcosine oxidase, subunit delta: Bcenmc03_5129; sarcosine oxidase, subunit gamma: Bcenmc03_5131. Alternatively: Sarcosine + Tetrahydrofolate + Oxygen <=> Glycine + 5,10-Methylenetetrahydrofolate + Hydrogen peroxide (R12967, EC 1.5.3.24). Catalysed by sarcosine oxidase, subunit alpha: Bcenmc03_5130; sarcosine oxidase, subunit beta: Bcenmc03_5128; sarcosine oxidase, subunit delta: Bcenmc03_5129; sarcosine oxidase, subunit gamma: Bcenmc03_5131. Alternatively: Sarcosine + 2 Oxidized ferredoxin + H2O <=> Glycine + Formaldehyde + 2 Reduced ferredoxin + 2 H+ (R13029, EC 1.5.7.3). Catalysed by N,N-dimethylglycine/sarcosine dehydrogenase: Bcenmc03_5203; N,N-dimethylglycine/sarcosine dehydrogenase ferredoxin subunit: Bcenmc03_5204; N,N-dimethylglycine/sarcosine catabolism electron transfer flavoprotein subunit alpha: Bcenmc03_5205; N,N-dimethylglycine/sarcosine catabolism electron transfer flavoprotein subunit beta: Bcenmc03_5206.
Step 4: Glycine <=> L-Serine. 5,10-Methylenetetrahydrofolate + Glycine + H2O <=> Tetrahydrofolate + L-Serine (R00945, EC 2.1.2.1). Catalysed by glycine hydroxymethyltransferase: Bcenmc03_0775, Bcenmc03_5200.
Step 5: L-Serine => Pyruvate. L-Serine <=> Pyruvate + Ammonia (R00220, EC 4.3.1.17, 4.3.1.19). Catalysed by L-serine dehydratase: Bcenmc03_0155, Bcenmc03_5127; threonine dehydratase: Bcenmc03_1970, Bcenmc03_2763, Bcenmc03_6650; L-serine/L-threonine ammonia-lyase: Bcenmc03_1229.

[Reaction sequence 2]
Step 1: L-Aspartate => 4-Phospho-L-aspartate. ATP + L-Aspartate <=> ADP + 4-Phospho-L-aspartate (R00480, EC 2.7.2.4). Catalysed by aspartate kinase: Bcenmc03_2093.
Step 2: 4-Phospho-L-aspartate => L-Aspartate 4-semialdehyde. L-Aspartate 4-semialdehyde + Orthophosphate + NADP+ <=> 4-Phospho-L-aspartate + NADPH + H+ (R02291, EC 1.2.1.11). Catalysed by aspartate-semialdehyde dehydrogenase: Bcenmc03_3575.
Step 3: L-Aspartate 4-semialdehyde <=> L-Homoserine. L-Homoserine + NAD+ <=> L-Aspartate 4-semialdehyde + NADH + H+ (R01773, EC 1.1.1.3). Catalysed by homoserine dehydrogenase: Bcenmc03_1878, Bcenmc03_6797. Alternatively: L-Homoserine + NADP+ <=> L-Aspartate 4-semialdehyde + NADPH + H+ (R01775, EC 1.1.1.3). Catalysed by homoserine dehydrogenase: Bcenmc03_1878, Bcenmc03_6797.
Step 4: L-Homoserine => O-Phospho-L-homoserine. ATP + L-Homoserine <=> ADP + O-Phospho-L-homoserine (R01771, EC 2.7.1.39). Catalysed by homoserine kinase type II: Bcenmc03_3660.
Step 5: O-Phospho-L-homoserine => L-Threonine. O-Phospho-L-homoserine + H2O <=> L-Threonine + Orthophosphate (R01466, EC 4.2.3.1). Catalysed by threonine synthase: Bcenmc03_1877, Bcenmc03_3403.

[Reaction sequence 3]
Step 1: Ectoine => N(alpha)-Acetyl-L-2,4-diaminobutyrate. Ectoine + H2O <=> N(alpha)-Acetyl-L-2,4-diaminobutyrate (R09800, EC 3.5.4.44). Catalysed by ectoine hydrolase: Bcenmc03_6648.
Step 2: N(alpha)-Acetyl-L-2,4-diaminobutyrate => L-2,4-Diaminobutanoate. N(alpha)-Acetyl-L-2,4-diaminobutyrate + H2O <=> L-2,4-Diaminobutanoate + Acetate (R09801, EC 3.5.1.125). Catalysed by N2-acetyl-L-2,4-diaminobutanoate deacetylase: Bcenmc03_6647.
Step 3: L-2,4-Diaminobutanoate => L-Aspartate 4-semialdehyde. L-Glutamate + L-Aspartate 4-semialdehyde <=> 2-Oxoglutarate + L-2,4-Diaminobutanoate (R06977, EC 2.6.1.76). Catalysed by L-2,4-diaminobutyrate transaminase: Bcenmc03_6644.
Step 4: L-Aspartate 4-semialdehyde => L-Aspartate. L-Aspartate 4-semialdehyde + NAD+ + H2O <=> L-Aspartate + NADH + H+ (R09805, EC 1.2.1.-). Catalysed by aspartate-semialdehyde dehydrogenase: Bcenmc03_6645.

[Reaction sequence 4]
Step 1: 3-Phospho-D-glycerate <=> 3-Phosphonooxypyruvate. 3-Phospho-D-glycerate + NAD+ <=> 3-Phosphonooxypyruvate + NADH + H+ (R01513, EC 1.1.1.95). Catalysed by D-3-phosphoglycerate dehydrogenase / 2-oxoglutarate reductase: Bcenmc03_3148, Bcenmc03_4873, Bcenmc03_5771.
Step 2: 3-Phosphonooxypyruvate <=> O-Phospho-L-serine. O-Phospho-L-serine + 2-Oxoglutarate <=> 3-Phosphonooxypyruvate + L-Glutamate (R04173, EC 2.6.1.52). Catalysed by phosphoserine aminotransferase: Bcenmc03_1001.
Step 3: O-Phospho-L-serine => L-Serine. O-Phospho-L-serine + H2O <=> L-Serine + Orthophosphate (R00582, EC 3.1.3.3). Catalysed by phosphoserine phosphatase: Bcenmc03_1803.

[Reaction sequence 5]
Step 1: Choline => Betaine aldehyde. Choline + Acceptor <=> Betaine aldehyde + Reduced acceptor (R01025, EC 1.1.99.1). Catalysed by choline dehydrogenase: Bcenmc03_5182.
Step 2: Betaine aldehyde => Betaine. Betaine aldehyde + NAD+ + H2O <=> Betaine + NADH + 2 H+ (R02565, EC 1.2.1.8). Catalysed by betaine-aldehyde dehydrogenase: Bcenmc03_5183. Alternatively: Betaine aldehyde + NADP+ + H2O <=> Betaine + NADPH + 2 H+ (R02566, EC 1.2.1.8). Catalysed by betaine-aldehyde dehydrogenase: Bcenmc03_5183.

[Reaction sequence 6]
Step 1: Glycine + Lipoylprotein <=> [Protein]-S8-aminomethyldihydrolipoyllysine + CO2 (R03425, EC 1.4.4.2). Catalysed by glycine cleavage system P protein (glycine dehydrogenase): Bcenmc03_0157.
Step 2: [Protein]-S8-aminomethyldihydrolipoyllysine + Tetrahydrofolate <=> Dihydrolipoylprotein + 5,10-Methylenetetrahydrofolate + Ammonia (R04125, EC 2.1.2.10). Catalysed by glycine cleavage system T protein (aminomethyltransferase): Bcenmc03_0159.
Step 3: Dihydrolipoylprotein => Lipoylprotein. Dihydrolipoylprotein + NAD+ <=> Lipoylprotein + NADH + H+ (R03815, EC 1.8.1.4). Catalysed by dihydrolipoyl dehydrogenase: Bcenmc03_1219, Bcenmc03_1486, Bcenmc03_2153.
Step 4: From the substrate of step 2: Glycine + Tetrahydrofolate => Ammonia + 5,10-Methylenetetrahydrofolate. Glycine + Tetrahydrofolate + NAD+ <=> 5,10-Methylenetetrahydrofolate + Ammonia + CO2 + NADH + H+ (R01221, EC 1.4.1.27). Catalysed by glycine cleavage system P protein (glycine dehydrogenase): Bcenmc03_0157; dihydrolipoyl dehydrogenase: Bcenmc03_1219, Bcenmc03_1486, Bcenmc03_2153; glycine cleavage system T protein (aminomethyltransferase): Bcenmc03_0159; glycine cleavage system H protein: Bcenmc03_0158.

[Further reactions]
- 5-Hydroxyectoine <=> (2S,3S)-2-Acetamido-3-hydroxy-4-aminobutyrate. 5-Hydroxyectoine + H2O <=> (2S,3S)-2-Acetamido-3-hydroxy-4-aminobutyrate (R13638, EC 3.5.4.44). Catalysed by ectoine hydrolase: Bcenmc03_6648.
- (2S,3S)-2-Acetamido-3-hydroxy-4-aminobutyrate => 4-Amino-L-allothreonine. (2S,3S)-2-Acetamido-3-hydroxy-4-aminobutyrate + H2O <=> 4-Amino-L-allothreonine + Acetate (R13639, EC 3.5.1.125). Catalysed by N2-acetyl-L-2,4-diaminobutanoate deacetylase: Bcenmc03_6647.
- L-Threonine <=> Glycine. L-Threonine <=> Glycine + Acetaldehyde (R00751, EC 4.1.2.48). Catalysed by threonine aldolase: Bcenmc03_4794.
- Aminoacetone => Methylglyoxal. Aminoacetone + H2O + Oxygen <=> Methylglyoxal + Ammonia + Hydrogen peroxide (R02529, EC 1.4.3.4). Catalysed by monoamine oxidase: Bcenmc03_4356, Bcenmc03_4367.
- Glycine <=> L-Allothreonine. L-Allothreonine <=> Glycine + Acetaldehyde (R06171, EC 4.1.2.48). Catalysed by threonine aldolase: Bcenmc03_4794.
- L-Allothreonine => L-2-Amino-3-oxobutanoic acid. L-Allothreonine + NADP+ <=> L-2-Amino-3-oxobutanoic acid + NADPH + H+ (R10851, EC 1.1.1.381). Catalysed by 3-hydroxy acid dehydrogenase / malonic semialdehyde reductase: Bcenmc03_0774.
- L-Threonine => 2-Oxobutanoate. L-Threonine <=> 2-Oxobutanoate + Ammonia (R00996, EC 4.3.1.19). Catalysed by threonine dehydratase: Bcenmc03_1970, Bcenmc03_2763, Bcenmc03_6650; L-serine/L-threonine ammonia-lyase: Bcenmc03_1229.
- L-Threonine => L-2-Amino-3-oxobutanoic acid. L-Threonine + NAD+ <=> L-2-Amino-3-oxobutanoic acid + NADH + H+ (R01465, EC 1.1.1.103). Catalysed by threonine 3-dehydrogenase: Bcenmc03_4535.
- L-Serine <=> D-Serine (R00589, EC 5.1.1.10). Catalysed by amino-acid racemase: Bcenmc03_2161.
- L-Serine => Phosphatidylserine. CDP-diacylglycerol + L-Serine <=> CMP + Phosphatidylserine (R01800, EC 2.7.8.8). Catalysed by CDP-diacylglycerol---serine O-phosphatidyltransferase: Bcenmc03_2284.
- L-Serine => L-Tryptophan. L-Serine + Indoleglycerol phosphate <=> L-Tryptophan + D-Glyceraldehyde 3-phosphate + H2O (R02722, EC 4.2.1.20). Catalysed by tryptophan synthase alpha chain: Bcenmc03_3568; tryptophan synthase beta chain: Bcenmc03_3570.
- D-Glycerate <=> Hydroxypyruvate. D-Glycerate + NAD+ <=> Hydroxypyruvate + NADH + H+ (R01388, EC 1.1.1.29, 1.1.1.81). Catalysed by glycerate dehydrogenase: Bcenmc03_1662; glyoxylate/hydroxypyruvate/2-ketogluconate reductase: Bcenmc03_1062, Bcenmc03_1744; glyoxylate/hydroxypyruvate reductase: Bcenmc03_2979, Bcenmc03_6281.
- D-Glycerate <=> Hydroxypyruvate. D-Glycerate + NADP+ <=> Hydroxypyruvate + NADPH + H+ (R01392, EC 1.1.1.79, 1.1.1.81). Catalysed by glyoxylate/hydroxypyruvate/2-ketogluconate reductase: Bcenmc03_1062, Bcenmc03_1744; glyoxylate/hydroxypyruvate reductase: Bcenmc03_2979, Bcenmc03_6281.
- D-Glycerate => 2-Phospho-D-glycerate. D-Glycerate + ATP <=> 2-Phospho-D-glycerate + ADP (R08572, EC 2.7.1.165). Catalysed by glycerate 2-kinase: Bcenmc03_1948.
- 2-Phospho-D-glycerate <=> 3-Phospho-D-glycerate (R01518, EC 5.4.2.11). Catalysed by 2,3-bisphosphoglycerate-dependent phosphoglycerate mutase: Bcenmc03_2868; 2,3-bisphosphoglycerate-dependent phosphoglycerate mutase: Bcenmc03_0652.

[Other genes on the map]
- Bcenmc03_4536: 2-amino-3-ketobutyrate coenzyme
- Bcenmc03_6803: Cystathionine gamma-synthase

This pathway is Glycine, serine and threonine metabolism - Burkholderia orbicola.
KEGG pathway bcm00260
Class: Metabolism > Amino acid metabolism

[Modules complete in this genome]
- Serine biosynthesis, glycerate-3P => serine (M00020)
- Threonine biosynthesis, aspartate => homoserine => threonine (M00018)
- Betaine biosynthesis, choline => betaine (M00555)
- Glycine cleavage system (M00621)
- Betaine degradation, bacteria, betaine => pyruvate (M00975)
- Ectoine degradation, ectoine => aspartate (M00919)
